# Biosynthesis of type II polyketide products - Kribbella soli
KEGG pathway ksl01057
Organism: Kribbella soli (Prokaryotes > Bacteria > Actinomycetota > Kribbella)
The steps and any description are KEGG's general ones. This genome's genes are matched to them by orthology.
Class: Metabolism > Metabolism of terpenoids and polyketides

[Reactions]
- (S)-Hemiketal => (S)-DNPA. (S)-Hemiketal <=> (S)-DNPA + H2O (R09308, EC 4.2.1.-). Catalysed by dehydratase: OG809_18475.
